Pathway: Protein export - Kyrpidia tusciae
KEGG pathway bts03060
Organism: Kyrpidia tusciae (Prokaryotes > Bacteria > Bacilli > Kyrpidia)
The steps and any description are KEGG's general ones. This genome's genes are matched to them by orthology.
Class: Genetic Information Processing > Folding, sorting and degradation

The protein export is the active transport of proteins from the cytoplasm to the exterior of the cell, or to the periplasmic compartment in Gram-negative bacteria. The sec dependent pathway is the general protein export system that transports newly synthesized proteins into or across the cell membrane. The translocation channel is formed from a conserved trimeric membrane protein complex, called the Sec61/SecY complex. The twin-arginine translocation (Tat) pathway is another protein transport system that transports folded proteins in bacteria, archaea, and chloroplasts. Many Tat systems comprise three functionally different membrane proteins, TatA, TatB, and TatC, but TatA and TatE seem to have overlapping functions, with TatA having by far the more important role.

## Genes
Btus_0173: preprotein translocase, SecY subunit [K03076]
Btus_0138: preprotein translocase, SecE subunit [K03073]
Btus_2138: preprotein translocase, SecG subunit [K03075]
Btus_0988: preprotein translocase, YajC subunit [K03210]
Btus_3320: membrane protein insertase, YidC/Oxa1 family [K03217]
Btus_2813: preprotein translocase, SecA subunit [K03070; EC 7.4.2.8]
Btus_1451: signal recognition particle protein [K03106; EC 3.6.5.4]
ffs (Btus_R0009): SRP RNA; RNA component of signal recognition particle [K01983]
Btus_1449: signal recognition particle-docking protein FtsY [K03110]
Btus_2371: twin-arginine translocation protein, TatA/E family subunit [K03116]
Btus_0230: Sec-independent protein translocase, TatC subunit [K03118]
Btus_1456: signal peptidase I [K03100; EC 3.4.21.89]
Btus_1332: lipoprotein signal peptidase [K03101; EC 3.4.23.36]
